Fatty acid beta-oxidation in Pollutimonas bauzanensis

Class: Lipid metabolism. Proteins placed by automatic annotation (unreviewed entries).

Member: long-chain-acyl-CoA dehydrogenase (EC 1.3.8.8); medium-chain acyl-CoA dehydrogenase (EC 1.3.8.7). Genes: SAMN04488135_110142 (A0A1M5YT66), SAMN04488135_12430 (A0A1M6B9B3)
  a long-chain 2,3-saturated fatty acyl-CoA + oxidized [electron-transfer flavoprotein] + H(+) = a long-chain (2E)-enoyl-CoA + reduced [electron-transfer flavoprotein] [RHEA:17721]
  a medium-chain 2,3-saturated fatty acyl-CoA + oxidized [electron-transfer flavoprotein] + H(+) = a medium-chain (2E)-enoyl-CoA + reduced [electron-transfer flavoprotein] [RHEA:14477]
Member: 3-hydroxyacyl-CoA dehydrogenase (EC 1.1.1.35). Genes: SAMN04488135_10351 (A0A1M5SDS2), SAMN04488135_104179 (A0A1M5V012), SAMN04488135_12428 (A0A1M6B8S3)
  a (3S)-3-hydroxyacyl-CoA + NAD(+) = a 3-oxoacyl-CoA + NADH + H(+) [RHEA:22432]
